Taurine biosynthesis in Ramazzottius varieornatus

Class: Organosulfur biosynthesis. Proteins placed by automatic annotation (unreviewed entries).

Sub-pathway: hypotaurine from L-cysteine
Step 1 of 2: cysteine dioxygenase (EC 1.13.11.20). Genes: RvY_04017-1 (RvY_04017, A0A1D1V062)
  L-cysteine + O2 = 3-sulfino-L-alanine + H(+) [RHEA:20441]
